AGORA2 Lactobacillus fermentum 28 3 CHN: Cholesterol metabolism
Organism: Lactobacillus fermentum 28 3 CHN
4 reactions and 3 genes.
Reactions are grouped by the subsystem they have in other AGORA2 strains.

1. Dimethylallyltranstransferase (DMATT), EC 2.5.1.1
   Dimethylallyl diphosphate + Isopentenyl diphosphate → Geranyl diphosphate + Diphosphate  (cytoplasm)
   Genes: unknown genes and HMPREF0513_RS07975 and unknown gene
   Rhea 22411; KEGG R01658; MetaNetX MNXR97512

2. Geranyltranstransferase (GRTT), EC 2.5.1.10
   Geranyl diphosphate + Isopentenyl diphosphate → Farnesyl diphosphate + Diphosphate  (cytoplasm)
   Genes: (unknown gene and HMPREF0513_RS07975 and unknown genes or HMPREF0513_RS07975
   Rhea 19364; KEGG R02003; MetaNetX MNXR99634

3. Farnesyltranstransferase (FRTT), EC 2.5.1.29
   Farnesyl diphosphate + Isopentenyl diphosphate → 2-trans,6-trans,10-trans-geranylgeranyl diphosphate(3-) + Diphosphate  (cytoplasm)
   Genes: HMPREF0513_RS05030
   MetaNetX MNXR55435

4. Farnesyltranstransferase (Trans, Trans, Cis-Geranylgeranyl Diphosphate-Generating) (FT), EC 2.5.1.-
   Farnesyl diphosphate + Isopentenyl diphosphate → Diphosphate + trans,trans,cis-Geranylgeranyl diphosphate  (cytoplasm)
   Genes: HMPREF0513_RS01610
   MetaNetX MNXR99666

Genes: HMPREF0513_RS07975, HMPREF0513_RS05030, HMPREF0513_RS01610